EMBL GEMs Amycolatopsis halophila YIM 93223: Transport, Outer Membrane Porin
Organism: Amycolatopsis halophila YIM 93223
44 reactions.
The model file names no subsystems; reactions are grouped by the subsystem or pathway that their identifiers have in BiGG, VMH, KEGG or MetaCyc, so a group may be only a fragment of its pathway.

1. LalaDgluMdapDala (pentapeptide) transport via diffusion (extracellular to periplasm) (4PEPTtex)
   L-alanine-D-glutamate-meso-2,6-diaminoheptanedioate-D-alanine [extracellular space] <-> L-alanine-D-glutamate-meso-2,6-diaminoheptanedioate-D-alanine [periplasm]

2. Allantoin transport via diffusion (extracellular to periplasm) (ALLTNtex)
   Allantoin [extracellular space] <-> Allantoin [periplasm]

3. AMP transport via diffusion (extracellular to periplasm) (AMPtex)
   AMP [extracellular space] <-> AMP [periplasm]

4. GlcNAc-anhMurNAc transport via diffusion (extracellular to periplasm) (ANHGMtex)
   N-Acetyl-D-glucosamine(anhydrous)N-Acetylmuramic acid [extracellular space] <-> N-Acetyl-D-glucosamine(anhydrous)N-Acetylmuramic acid [periplasm]

5. L-arginine transport via diffusion (extracellular to periplasm) (ARGtex)
   L-Arginine [extracellular space] <-> L-Arginine [periplasm]

6. Arsenite transport via diffusion (extracellular to periplasm) (ASO3tex)
   Arsenite [extracellular space] <-> Arsenite [periplasm]

7. Calcium (Ca+2) transport via diffusion (extracellular to periplasm) (CA2tex), EC 3.6.3.8
   Calcium [extracellular space] <-> Calcium [periplasm]

8. Choline transport via diffusion (extracellular to periplasm) (CHLtex)
   Choline [extracellular space] <-> Choline [periplasm]

9. CMP transport via diffusion (extracellular to periplasm) (CMPtex)
   CMP [extracellular space] <-> CMP [periplasm]

10. L-carnitine transport via diffusion (extracellular to periplasm) (CRNtex)
   L-Carnitine [extracellular space] <-> L-Carnitine [periplasm]

11. L-cysteine transport via diffusion (extracellular to periplasm) (CYStex)
   L-Cysteine [extracellular space] <-> L-Cysteine [periplasm]

12. D-Alanine transport via diffusion (extracellular to periplasm) (DALAtex)
   D-Alanine [extracellular space] <-> D-Alanine [periplasm]

13. DAMP transport via diffusion (extracellular to periplasm) (DAMPtex)
   DAMP [extracellular space] <-> DAMP [periplasm]

14. Decanoate transport via diffusion (extracellular to periplasm) (DCAtex)
   Decanoate (n-C10:0) [extracellular space] <-> Decanoate (n-C10:0) [periplasm]

15. DCMP transport via diffusion (extracellular to periplasm) (DCMPtex)
   DCMP [extracellular space] <-> DCMP [periplasm]

16. DGMP transport via diffusion (extracellular to periplasm) (DGMPtex)
   DGMP [extracellular space] <-> DGMP [periplasm]

17. Deoxyguanosine transport via diffusion (extracellular to periplasm) (DGSNtex)
   Deoxyguanosine [extracellular space] <-> Deoxyguanosine [periplasm]

18. DTMP transport via diffusion (extracellular to periplasm) (DTMPtex)
   DTMP [extracellular space] <-> DTMP [periplasm]

19. Glycerophoglycerol transport via diffusion (extracellular to periplasm) (G3PGtex)
   Glycerophosphoglycerol [extracellular space] <-> Glycerophosphoglycerol [periplasm]

20. Glucose transport via diffusion (extracellular to periplasm) (GLCtex)
   D-Glucose [extracellular space] <-> D-Glucose [periplasm]

21. Glycerol-3-phosphate transport via diffusion (extracellular to periplasm) (GLYC3Ptex)
   Glycerol 3-phosphate [extracellular space] <-> Glycerol 3-phosphate [periplasm]

22. Glycolate transport via diffusion (extracellular to periplasm) (GLYCLTtex)
   Glycolate [extracellular space] <-> Glycolate [periplasm]

23. Glutathione transport via diffusion (extracellular to periplasm) (GTHRDtex)
   Reduced glutathione [extracellular space] <-> Reduced glutathione [periplasm]

24. H2O transport via diffusion (extracellular to periplasm) (H2Otex)
   H2O [extracellular space] <-> H2O [periplasm]
   Genes: none (spontaneous)

25. L-isoleucine transport via diffusion (extracellular to periplasm) (ILEtex)
   L-Isoleucine [extracellular space] <-> L-Isoleucine [periplasm]

26. IMP transport via diffusion (extracellular to periplasm) (IMPtex)
   IMP [extracellular space] <-> IMP [periplasm]

27. L-leucine transport via diffusion (extracellular to periplasm) (LEUtex)
   L-Leucine [extracellular space] <-> L-Leucine [periplasm]

28. L-lysine transport via diffusion (extracellular to periplasm) (LYStex)
   L-Lysine [extracellular space] <-> L-Lysine [periplasm]

29. Magnesium (Mg+2) transport via diffusion (extracellular to periplasm) (MG2tex)
   Magnesium [extracellular space] <-> Magnesium [periplasm]

30. Methanesulfonate transport via diffusion (extracellular to periplasm) (MSO3tex)
   Methanesulfonate [extracellular space] <-> Methanesulfonate [periplasm]

31. Ammonia transport via diffusion (extracellular to periplasm) (NH4tex)
   Ammonium [extracellular space] <-> Ammonium [periplasm]
   Genes: none (spontaneous)

32. Nitrate transport via diffusion (extracellular to periplasm) (NO3tex)
   Nitrate [extracellular space] <-> Nitrate [periplasm]

33. Octanoate transport via diffusion (extracellular to periplasm) (OCTAtex)
   Octanoate (n-C8:0) [extracellular space] <-> Octanoate (n-C8:0) [periplasm]

34. Propionate transport via diffusion (PPAtex)
   Propionate (n-C3:0) [extracellular space] <-> Propionate (n-C3:0) [periplasm]

35. L-Prolinylglycine transport via diffusion (extracellular to periplasm) (PROGLYtex)
   L-Prolinylglycine [extracellular space] <-> L-Prolinylglycine [periplasm]

36. L-proline transport via diffusion (extracellular to periplasm) (PROtex)
   L-Proline [extracellular space] <-> L-Proline [periplasm]

37. Putrescine transport via diffusion (extracellular to periplasm) (PTRCtex)
   Putrescine [extracellular space] <-> Putrescine [periplasm]

38. Ribose transport via diffusion (extracellular to periplasm) (RIBtex)
   D-Ribose [extracellular space] <-> D-Ribose [periplasm]

39. D-tartrate transport via diffusion (extracellular to periplasm) (TARTRDtex)
   D-tartrate [extracellular space] <-> D-tartrate [periplasm]

40. Taurine transport via diffusion (extracellular to periplasm) (TAURtex)
   Taurine [extracellular space] <-> Taurine [periplasm]

41. UMP transport via diffusion (extracellular to periplasm) (UMPtex)
   UMP [extracellular space] <-> UMP [periplasm]

42. Uracil transport via diffusion (extracellular to periplasm) (URAtex)
   Uracil [extracellular space] <-> Uracil [periplasm]

43. L-valine transport via diffusion (extracellular to periplasm) (VALtex)
   L-Valine [extracellular space] <-> L-Valine [periplasm]

44. XMP transport via diffusion (extracellular to periplasm) (XMPtex)
   Xanthosine 5'-phosphate [extracellular space] <-> Xanthosine 5'-phosphate [periplasm]